Chorismate biosynthesis in Polyangium fumosum

Class: Metabolic intermediate biosynthesis. Proteins placed by automatic annotation (unreviewed entries).

Sub-pathway: chorismate from D-erythrose 4-phosphate and phosphoenolpyruvate
Step 2 of 7: 3-dehydroquinate synthase (EC 4.2.3.4); shikimate kinase (EC 2.7.1.71). Genes: aroB (E8A74_44785, A0A4U1ISA1)
  7-phospho-2-dehydro-3-deoxy-D-arabino-heptonate = 3-dehydroquinate + phosphate [RHEA:21968]
  shikimate + ATP = 3-phosphoshikimate + ADP + H(+) [RHEA:13121]
Step 3 of 7: 3-dehydroquinate dehydratase (EC 4.2.1.10). Genes: aroQ (E8A74_41590, A0A4U1IVH9)
  3-dehydroquinate = 3-dehydroshikimate + H2O [RHEA:21096]
Step 4 of 7: shikimate dehydrogenase (NADP(+)) (EC 1.1.1.25). Genes: aroE (E8A74_12860, A0A4U1JDW7), E8A74_04320 (A0A4V5PQG0)
  shikimate + NADP(+) = 3-dehydroshikimate + NADPH + H(+) [RHEA:17737]
Step 5 of 7: shikimate kinase (EC 2.7.1.71). Genes: aroK (E8A74_13075, A0A4U1JDY9)
  shikimate + ATP = 3-phosphoshikimate + ADP + H(+) [RHEA:13121]
Step 6 of 7: 3-phosphoshikimate 1-carboxyvinyltransferase (EC 2.5.1.19). Genes: aroA (E8A74_14085, A0A4U1JF55)
  3-phosphoshikimate + phosphoenolpyruvate = 5-O-(1-carboxyvinyl)-3-phosphoshikimate + phosphate [RHEA:21256]
Step 7 of 7: chorismate synthase (EC 4.2.3.5). Genes: aroC (E8A74_47610, A0A4U1IMD3)
  5-O-(1-carboxyvinyl)-3-phosphoshikimate = chorismate + phosphate [RHEA:21020]
